# Pantothenate and CoA biosynthesis - Zootermopsis nevadensis (dampwood termite)
KEGG pathway zne00770
Organism: Zootermopsis nevadensis (dampwood termite) (Eukaryotes > Animals > Insects > other Insecta)
Genes are placed on KEGG's reference pathway by orthology. The organism may not use every step.
Class: Metabolism > Metabolism of cofactors and vitamins

## Coenzyme A biosynthesis, pantothenate => CoA (module M00120, complete in this genome)
1) Pantothenate => D-4'-Phosphopantothenate. ATP + Pantothenate <=> ADP + D-4'-Phosphopantothenate (R03018, EC 2.7.1.33). Catalysed by type II pantothenate kinase: fbl (110837778).
2) D-4'-Phosphopantothenate => (R)-4'-Phosphopantothenoyl-L-cysteine. ATP + D-4'-Phosphopantothenate + L-Cysteine <=> AMP + Diphosphate + (R)-4'-Phosphopantothenoyl-L-cysteine (R04230, EC 6.3.2.51). Catalysed by phosphopantothenate---cysteine ligase (ATP): Ppcs (110839972).
3) (R)-4'-Phosphopantothenoyl-L-cysteine => Pantetheine 4'-phosphate. (R)-4'-Phosphopantothenoyl-L-cysteine <=> Pantetheine 4'-phosphate + CO2 (R03269, EC 4.1.1.36). Catalysed by phosphopantothenoylcysteine decarboxylase: Ppcdc (110839252).
4) Pantetheine 4'-phosphate <=> Dephospho-CoA. ATP + Pantetheine 4'-phosphate <=> Diphosphate + Dephospho-CoA (R03035, EC 2.7.7.3). Catalysed by phosphopantetheine adenylyltransferase / dephospho-CoA kinase: Ppat-Dpck (110839853).
5) Dephospho-CoA => CoA. ATP + Dephospho-CoA <=> ADP + CoA (R00130, EC 2.7.1.24). Catalysed by phosphopantetheine adenylyltransferase / dephospho-CoA kinase: Ppat-Dpck.

## Pyrimidine degradation, uracil => beta-alanine, thymine => 3-aminoisobutanoate (module M00046, complete in this genome)
1) Uracil <=> 5,6-Dihydrouracil. 5,6-Dihydrouracil + NADP+ <=> Uracil + NADPH + H+ (R00978, EC 1.3.1.2). Catalysed by dihydropyrimidine dehydrogenase (NADP+): su(r) (110834090).
2) 5,6-Dihydrouracil => 3-Ureidopropionate. 5,6-Dihydrouracil + H2O <=> 3-Ureidopropionate (R02269, EC 3.5.2.2). Catalysed by dihydropyrimidinase: CRMP (110831123).
3) 3-Ureidopropionate => beta-Alanine. 3-Ureidopropionate + H2O <=> beta-Alanine + CO2 + Ammonia (R00905, EC 3.5.1.6). Catalysed by beta-ureidopropionase: pyd3 (110840621), 110836487.
4) New starting compound: Thymine => (R)-5,6-Dihydrothymine. (R)-5,6-Dihydrothymine + NADP+ <=> Thymine + NADPH + H+ (R01415, EC 1.3.1.2). Catalysed by dihydropyrimidine dehydrogenase (NADP+): su(r).
5) (R)-5,6-Dihydrothymine => (R)-3-Ureidoisobutyrate. (R)-5,6-Dihydrothymine + H2O <=> (R)-3-Ureidoisobutyrate (R03055, EC 3.5.2.2). Catalysed by dihydropyrimidinase: CRMP.
6) (R)-3-Ureidoisobutyrate => (R)-3-Amino-2-methylpropanoate. (R)-3-Ureidoisobutyrate + H2O <=> (R)-3-Amino-2-methylpropanoate + CO2 + Ammonia (R04666, EC 3.5.1.6). Catalysed by beta-ureidopropionase: pyd3, 110836487.

## Further reactions
- L-Valine <=> 3-Methyl-2-oxobutanoic acid. L-Valine + 2-Oxoglutarate <=> 3-Methyl-2-oxobutanoic acid + L-Glutamate (R01214, EC 2.6.1.42). Catalysed by branched-chain amino acid aminotransferase: Bcat (110833729).
- L-Aspartate => beta-Alanine. L-Aspartate <=> beta-Alanine + CO2 (R00489, EC 4.1.1.11). Catalysed by sulfinoalanine decarboxylase / aspartate 1-decarboxylase: b (110838699), 110835639, 110833867.
- 3-Aminopropanal => beta-Alanine. 3-Aminopropanal + NAD+ + H2O <=> beta-Alanine + NADH + H+ (R00904, EC 1.2.1.3). Catalysed by aldehyde dehydrogenase (NAD+): 110838054, Aldh (110836489), 110826585, 110838041.
- Pantetheine => Pantetheine 4'-phosphate. ATP + Pantetheine <=> ADP + Pantetheine 4'-phosphate (R02971, EC 2.7.1.33). Catalysed by type II pantothenate kinase: fbl.
- N-((R)-Pantothenoyl)-L-cysteine => (R)-4'-Phosphopantothenoyl-L-cysteine. ATP + N-((R)-Pantothenoyl)-L-cysteine <=> ADP + (R)-4'-Phosphopantothenoyl-L-cysteine (R04391, EC 2.7.1.33). Catalysed by type II pantothenate kinase: fbl.

## Modules complete in this genome
- Pyrimidine degradation, uracil => beta-alanine, thymine => 3-aminoisobutanoate (M00046)
- Coenzyme A biosynthesis, pantothenate => CoA (M00120)
